Organism: Zea mays
Source: MapMan bin assignment (MapMan store resource 537)

NuA4 acetyltransferase complex (22):
- LOC100191229 (uncharacterized LOC100191229)
- LOC100191624 (RuvB-like protein 1)
- LOC100272912 (uncharacterized LOC100272912)
- LOC100273660 (uncharacterized LOC100273660)
- LOC100273936 (uncharacterized LOC100273936)
- LOC100274188 (chromatin modification MEAF6-like protein)
- LOC100279759 (uncharacterized LOC100279759)
- LOC100282179 (uncharacterized LOC100282179)
- LOC100282463 (inhibitor of growth protein 5)
- LOC100282973 (uncharacterized LOC100282973)
- LOC100284260 (ruvB-like 2)
- LOC100284452 (DNA methyltransferase 1-associated protein 1)
- LOC100382790 (transformation/transcription domain-associated protein)
- LOC100383928 (protein phosphatase homolog2)
- LOC103637041 (chromatin modification-related protein EAF1 B)
- LOC103647333 (uncharacterized LOC103647333)
- LOC103651525 (Chromatin modification-related protein EAF1 B)
- LOC103652593 (chromatin modification-related protein EAF1 B)
- LOC541950 (uncharacterized LOC541950)
- LOC541956 (enhancer of polycomb-like protein101)
- Zm00001d009751
- Zm00001d033410

Acetyltransferase (4):
- LOC100273924 (Histone acetyltransferase HAC1)
- LOC103650456 (probable histone acetyltransferase HAC-like 3)
- LOC103654967 (probable histone acetyltransferase HAC-like 1)
- Zm00001d030914

HD1-type deacetylase family (38):
- HDA108 (histone deacetylase 108)
- LOC100193206 (uncharacterized LOC100193206)
- LOC100194119 (PIF/Ping-Pong transposase family protein)
- LOC100194333 (histone deacetylase complex subunit SAP18)
- LOC100216933 (uncharacterized LOC100216933)
- LOC100274588 (uncharacterized LOC100274588)
- LOC100275405 (uncharacterized LOC100275405)
- LOC100276617 (histone deacetylase HDA101 pseudogene)
- LOC100276938 (uncharacterized LOC100276938)
- LOC100277470 (uncharacterized LOC100277470)
- LOC100279228 (uncharacterized LOC100279228)
- LOC100279451 (uncharacterized LOC100279451)
- LOC100279470 (uncharacterized LOC100279470)
- LOC100381502 (histone deacetylase complex subunit SAP18)
- LOC100381518 (uncharacterized LOC100381518)
- LOC100384382 (uncharacterized LOC100384382)
- LOC100384613 (uncharacterized LOC100384613)
- LOC101027153 (histone deacetylase 10)
- LOC103628274 (chaperone protein dnaJ 6)
- LOC103629312 (paired amphipathic helix protein Sin3-like 4)
- LOC103634740 (paired amphipathic helix protein Sin3-like 4)
- LOC103634765 (uncharacterized LOC103634765)
- LOC103641512 (WD40 repeat-containing protein HOS15)
- LOC103646802 (WD40 repeat-containing protein HOS15)
- LOC103649898 (paired amphipathic helix protein Sin3-like 3)
- LOC109461487 (uncharacterized LOC109461487)
- LOC541883 (RPD3 histone deacetylase homolog)
- LOC541931 (histone deacetylase HDA101)
- LOC541953 (histone deacetylase)
- LOC541972 (histone deacetylase)
- mbd101 (methyl-binding domain 101)
- mbd108 (methyl-binding domain 108)
- mbd111 (methyl binding domain 111)
- Zm00001d011868
- Zm00001d013832
- Zm00001d024608
- Zm00001d030437
- Zm00001d047433

HD2-type deacetylase (6):
Zm00001d014548, LOC541932, LOC103636373, LOC542355, LOC103636374, LOC542636

SIRTUIN-type deacetylase (2):
- LOC103642296 (NAD-dependent protein deacylase SRT2)
- LOC542568 (NAD-dependent protein deacetylase SRT1)

MapMan bin: Chromatin organisation > post-translational histone modification > histone acetylation
Identifier: 12.3.2
Parent bin: Chromatin organisation > post-translational histone modification
Child terms with annotated genes: Chromatin organisation > post-translational histone modification > histone acetylation > NuA4 histone acetyltransferase complex (22); Chromatin organisation > post-translational histone modification > histone acetylation > histone acetyltransferase (HAC/HPCAT) (4); Chromatin organisation > post-translational histone modification > histone acetylation > HD1-type histone deacetylase family (38); Chromatin organisation > post-translational histone modification > histone acetylation > HD2-type histone deacetylase (HD2/HDT) (6); Chromatin organisation > post-translational histone modification > histone acetylation > SIRTUIN-type histone deacetylase (SRT) (2)
